Organism: Physcomitrium patens
Source: MapMan bin assignment (PLAZA 5.0)

Genes assigned to this bin (10):
- LOC112280441 (uncharacterized LOC112280441)
- Pp3c3_20570
- Pp3c13_19440
- LOC112291024 (AT-hook motif nuclear-localized protein 16)
- LOC112287919 (AT-hook motif nuclear-localized protein 21)
- LOC112286033 (AT-hook motif nuclear-localized protein 7)
- LOC112281100 (AT-hook motif nuclear-localized protein 7)
- LOC112289531 (uncharacterized LOC112289531)
- LOC112279063 (AT-hook motif nuclear-localized protein 16)
- LOC112288850 (AT-hook motif nuclear-localized protein 1)

MapMan bin: RNA biosynthesis > transcriptional regulation > AHL transcription factor superfamily > clade-B transcription factor (AHL)
Identifier: 15.5.8.2
Parent bin: RNA biosynthesis > transcriptional regulation > AHL transcription factor superfamily
